A KEGG organism pathway
Organism: Pan troglodytes (chimpanzee) (Eukaryotes > Animals > Mammals > Primates)
Projected from a reference pathway through KEGG orthologs, so not all of it need apply to this organism.

[Interactions and regulation (reference wiring, genes placed by orthology)]
- The complex of IGF1R + INS activates IRS1/IRS2/IRS4.
- The complex of IGF1R + INS indirectly activates HRAS group (HRAS, KRAS, NRAS, MRAS, RRAS, RRAS2).
- IRS1/IRS2/IRS4 activates PIK3CD group (PIK3CD, PIK3CA, PIK3CB, PIK3R2, PIK3R3, PIK3R1).
- PIK3CD group activates Phosphatidylinositol-3,4,5-trisphosphate by phosphorylation.
- Phosphatidylinositol-3,4,5-trisphosphate activates PDPK1/112205915 [PDPK1].
- PDPK1/112205915 [PDPK1] activates AKT3/AKT2/AKT1 by phosphorylation.
- AKT3/AKT2/AKT1 inhibits the complex of TSC2 + TSC1 by phosphorylation.
- The complex of TSC2 + TSC1 inhibits RHEB.
- RHEB activates the complex of RPTOR + DEPTOR + MTOR + AKT1S1 + MLST8.
- The complex of RPTOR + DEPTOR + MTOR + AKT1S1 + MLST8 activates IGBP1 and RPS6KB1/RPS6KB2.
- The complex of RPTOR + DEPTOR + MTOR + AKT1S1 + MLST8 inhibits ULK1/ULK2 and ATG13 by phosphorylation.
- RPS6KB1/RPS6KB2 indirectly inhibits IRS1/IRS2/IRS4.
- IGBP1 activates PPP2CA/PPP2CB/471633 [PPP2C].
- PPP2CA/PPP2CB/471633 [PPP2C] inhibits ULK1/ULK2 by dephosphorylation.
- ULK1/ULK2 activates ATG2A/ATG2B, RB1CC1, ATG13, BECN1/BECN2, AMBRA1 and SMCR8 by phosphorylation.
- ULK1/ULK2 activates ATG14.
- ULK1/ULK2 binds ATG101.
- ATG13 activates ATG9B/ATG9A, ATG14 and VMP1.
- ATG13 binds RB1CC1 and ATG101.
- RB1CC1 activates ATG16L1/ATG16L2.
- VMP1 activates BECN1/BECN2.
- BECN1/BECN2 activates NRBF2 and PIK3C3.
- NRBF2 activates PIK3C3.
- PIK3C3 activates 1-Phosphatidyl-D-myo-inositol by phosphorylation.
- ATG14 activates NRBF2.
- ATG14 binds BECN1/BECN2.
- ATG2A/ATG2B binds WIPI1 group (WIPI1, WIPI2, WDR45, WDR45B).
- WIPI1 group activates ATG16L1/ATG16L2.
- AMBRA1 activates BECN1/BECN2 by phosphorylation.
- AMBRA1 activates TRAF6.
- TRAF6 activates ULK1/ULK2 by ubiquitination.
- HRAS group indirectly activates PDPK1/112205915 [PDPK1].
- HRAS group activates RAF1.
- RAF1 activates MAP2K1/MAP2K2/100611792 [MAP2K2] by phosphorylation.
- MAP2K1/MAP2K2/100611792 [MAP2K2] activates MAPK3/MAPK1 by phosphorylation.
- MAPK3/MAPK1 activates the complex of TSC2 + TSC1 by phosphorylation.
- PTEN/107976636 [PTEN] inhibits Phosphatidylinositol-3,4,5-trisphosphate by dephosphorylation.
- DEPTOR inhibits MTOR.
- The complex of TBK1 + TANK activates SMCR8 by phosphorylation.
- The complex of C9orf72 + WDR41 + SMCR8 activates RAB8A/RAB39B.
- RAB8A/RAB39B binds GDP.
- RAB8A/RAB39B binds GTP.
- RAB8A/RAB39B activates SQSTM1.
- RAB1A activates C9orf72.
- C9orf72 binds ULK1/ULK2, ATG13 and RB1CC1.
- HIF1A indirectly activates DDIT4 and BNIP3.
- BNIP3 inhibits RHEB and the complex of BCL2 + BCL2L1.
- The complex of BCL2 + BCL2L1 inhibits BECN1/BECN2.
- DDIT4 activates the complex of TSC2 + TSC1.
- PRKCD activates MAPK8/MAPK10/MAPK9.
- MAPK8/MAPK10/MAPK9 inhibits the complex of BCL2 + BCL2L1 by phosphorylation.
- The complex of RRAGA/RRAGB + RRAGC/RRAGD activates the complex of RPTOR + DEPTOR + MTOR + AKT1S1 + MLST8.
- MLST8 binds MTOR.
- STK11 activates PRKAA1/PRKAA2 by phosphorylation.
- PRKAA1/PRKAA2 activates the complex of TSC2 + TSC1 by phosphorylation.
- PRKAA1/PRKAA2 inhibits RPTOR by phosphorylation.
- RPTOR binds MTOR.
- CAMKK2 activates PRKAA1/PRKAA2 by phosphorylation.
- MAP3K7 activates PRKAA1/PRKAA2 by phosphorylation.
- PRKACA group (PRKACA, PRKY, PRKACB, PRKACG, PRKX) inhibits PRKAA1/PRKAA2, ULK1/ULK2, ATG13 and GABARAPL2 group (GABARAPL2, GABARAPL1, GABARAP, MAP1LC3C, MAP1LC3B2, MAP1LC3A, MAP1LC3B, 467760 [GABARAP], 100611313 [MAP1LC], 100614312 [MAP1LC]) by phosphorylation.
- PRKACA group activates AKT1S1 by phosphorylation.
- AKT1S1 inhibits MTOR and RPTOR.
- ITPR1 inhibits BECN1/BECN2.
- TP53INP2 activates VMP1 and GABARAPL2 group.
- STX17 activates ATG14.
- SUPT20HL1/SUPT20H/SUPT20HL2 activates ATG9B/ATG9A.
- SH3GLB1 activates UVRAG and ATG9B/ATG9A.
- UVRAG indirectly inhibits ATG14.
- UVRAG activates RUBCN and BECN1/BECN2.
- RUBCN indirectly inhibits PIK3C3.
- ERN1 indirectly activates MAPK8/MAPK10/MAPK9.
- EIF2AK3 phosphorylates EIF2S1.
- EIF2AK4 phosphorylates EIF2S1.
- DAPK3/DAPK1/DAPK2 activates BECN1/BECN2 by phosphorylation.
- BAD inhibits the complex of BCL2 + BCL2L1.
- HMGB1 group (HMGB1, 107970066 [HMGB1], 129143312 [HMGB1], 736904 [HMGB1], 749521 [HMGB1], 749557 [HMGB1]) activates BECN1/BECN2.
- PIK3R4 activates PIK3C3.
- MTMR4/MTMR3 inhibits 1-Phosphatidyl-1D-myo-inositol 3-phosphate by dephosphorylation.
- 1-Phosphatidyl-1D-myo-inositol 3-phosphate activates WIPI1 group and ZFYVE1.
- MTMR14 inhibits 1-Phosphatidyl-1D-myo-inositol 3-phosphate by dephosphorylation.
- ATG7 activates ATG12/112209231 [ATG12] and GABARAPL2 group.
- ATG12/112209231 [ATG12] binds ATG5.
- ATG10 activates ATG12/112209231 [ATG12].
- ATG16L1/ATG16L2 binds the complex of ATG5 + ATG12/112209231 [ATG12].
- RAB33B activates ATG16L1/ATG16L2.
- The complex of ATG12/112209231 [ATG12] + ATG5 + ATG16L1/ATG16L2 activates ATG3.
- The complex of ATG12/112209231 [ATG12] + ATG5 + ATG16L1/ATG16L2 indirectly activates GABARAPL2 group.
- ATG3 activates GABARAPL2 group.
- PRKCQ indirectly activates GABARAPL2 group.
- ATG4D group (ATG4D, ATG4C, ATG4A, ATG4B) activates GABARAPL2 group.
- CFLAR inhibits ATG3.
- Phosphatidylethanolamine binds GABARAPL2 group.
- GABARAPL2 group binds SQSTM1 group (SQSTM1, NBR1, OPTN, CALCOCO2, TAX1BP1, WDFY3).
- SQSTM1 group binds UBA52 group (UBA52, RPS27A, UBB, UBC, 104007830 [RP-L40e], 129135376 [RP-L40e], 129144257 [RP-S27Ae], 743830 [RP-S27Ae], 745872 [RP-S27Ae]).
- STX17 binds SNAP29.
- SNAP29 binds VAMP8.
- YKT6 binds SNAP29.
- SNAP29 binds STX7.
- GABARAPL2 group binds EPG5, PLEKHM1, VPS11 group (VPS11, VPS16, VPS18, VPS33A, VPS39, VPS41), BIRC6 and GORASP2/GORASP1.
- EPG5 binds RAB7A/RAB7B.
- GORASP2/GORASP1 binds LAMP2/LAMP1.
- VPS11 group binds RAB7A/RAB7B.
- PLEKHM1 binds RAB7A/RAB7B.

[Genes]
- PIK3C3 (455385): phosphatidylinositol 3-kinase catalytic subunit type 3 isoform X1 [K00914; EC 2.7.1.137]
- PIK3CD (457922): phosphatidylinositol 4,5-bisphosphate 3-kinase catalytic subunit delta isoform isoform X1 [K00922; EC 2.7.1.153]
- PIK3CA (460858): phosphatidylinositol 4,5-bisphosphate 3-kinase catalytic subunit alpha isoform [K00922; EC 2.7.1.153]
- PIK3CB (471079): phosphatidylinositol 4,5-bisphosphate 3-kinase catalytic subunit beta isoform isoform X1 [K00922; EC 2.7.1.153]
- 107976636: LOW QUALITY PROTEIN: phosphatidylinositol 3,4,5-trisphosphate 3-phosphatase and dual-specificity protein phosphatase PTEN-like [K01110; EC 3.1.3.16, 3.1.3.48, 3.1.3.67]
- PTEN (466142): phosphatidylinositol 3,4,5-trisphosphate 3-phosphatase and dual-specificity protein phosphatase PTEN isoform X1 [K01110; EC 3.1.3.16, 3.1.3.48, 3.1.3.67]
- CTSB (463993): cathepsin B [K01363; EC 3.4.22.1]
- 100614162: putative inactive cathepsin L-like protein CTSL3P [K01365; EC 3.4.22.15]
- 129136133: procathepsin L-like [K01365; EC 3.4.22.15]
- 473484: cathepsin L1 [K01365; EC 3.4.22.15]
- 735477: cathepsin L1-like [K01365; EC 3.4.22.15]
- CTSL (737449): procathepsin L [K01365; EC 3.4.22.15]
- 747824: LOW QUALITY PROTEIN: cathepsin L1-like [K01365; EC 3.4.22.15]
- CTSD (746637): cathepsin D [K01379; EC 3.4.23.5]
- BAD (100615623): bcl2-associated agonist of cell death [K02158]
- BCL2 (738409): apoptosis regulator Bcl-2 isoform X1 [K02161]
- PIK3R2 (455855): phosphatidylinositol 3-kinase regulatory subunit beta [K02649]
- PIK3R3 (456565): phosphatidylinositol 3-kinase regulatory subunit gamma isoform X2 [K02649]
- PIK3R1 (461836): phosphatidylinositol 3-kinase regulatory subunit alpha isoform X2 [K02649]
- HRAS (466302): GTPase HRas isoform X1 [K02833]
- 104007830: ubiquitin-like [K02927]
- 129135376: LOW QUALITY PROTEIN: ubiquitin-like [K02927]
- UBA52 (735674): ubiquitin-60S ribosomal protein L40 isoform X2 [K02927]
- RPS27A (101059860): ubiquitin-40S ribosomal protein S27a [K02977]
- 129144257: ubiquitin-ribosomal protein eS31 fusion protein [K02977]
- 743830: 40S ribosomal protein S27a [K02977]
- 745872: ubiquitin-ribosomal protein eS31 fusion protein-like [K02977]
- TRAF6 (451702): TNF receptor-associated factor 6 isoform X1 [K03175; EC 2.3.2.27]
- EIF2S1 (452980): eukaryotic translation initiation factor 2 subunit 1 [K03237]
- PRKACA (107966260): cAMP-dependent protein kinase catalytic subunit alpha isoform X1 [K04345; EC 2.7.11.11]
- PRKY (449495): protein kinase, X-linked [K04345; EC 2.7.11.11]
- PRKACA (455776): protein kinase, cAMP-dependent, catalytic, alpha [K04345; EC 2.7.11.11]
- PRKACB (469367): cAMP-dependent protein kinase catalytic subunit beta isoform X11 [K04345; EC 2.7.11.11]
- PRKACG (472944): cAMP-dependent protein kinase catalytic subunit gamma [K04345; EC 2.7.11.11]
- PRKX (751063): cAMP-dependent protein kinase catalytic subunit PRKX-like; K04345 protein kinase A [K04345; EC 2.7.11.11]
- RAF1 (460182): RAF proto-oncogene serine/threonine-protein kinase isoform X2 [K04366; EC 2.7.11.1]
- MAP2K1 (450188): dual specificity mitogen-activated protein kinase kinase 1 [K04368; EC 2.7.12.2]
- 100611792: dual specificity mitogen-activated protein kinase kinase 2-like [K04369; EC 2.7.12.2]
- MAP2K2 (456390): dual specificity mitogen-activated protein kinase kinase 2 isoform X1 [K04369; EC 2.7.12.2]
- MAPK3 (454037): mitogen-activated protein kinase 3 isoform X1 [K04371; EC 2.7.11.24]
- MAPK1 (458680): mitogen-activated protein kinase 1 [K04371; EC 2.7.11.24]
- PPP2CA (100614247): serine/threonine-protein phosphatase 2A catalytic subunit alpha isoform [K04382; EC 3.1.3.16]
- PPP2CB (464100): serine/threonine-protein phosphatase 2A catalytic subunit beta isoform [K04382; EC 3.1.3.16]
- 471633: serine/threonine-protein phosphatase 2A catalytic subunit alpha isoform [K04382; EC 3.1.3.16]
- MAP3K7 (462888): mitogen-activated protein kinase kinase kinase 7 isoform X1 [K04427; EC 2.7.11.25]
- MAPK8 (450445): mitogen-activated protein kinase 8 isoform X1 [K04440; EC 2.7.11.24]
- MAPK10 (461358): mitogen-activated protein kinase 10 isoform X3 [K04440; EC 2.7.11.24]
- MAPK9 (462336): mitogen-activated protein kinase 9 isoform X1 [K04440; EC 2.7.11.24]
- AKT3 (100609583): RAC-gamma serine/threonine-protein kinase [K04456; EC 2.7.11.1]
- AKT2 (456035): RAC-beta serine/threonine-protein kinase isoform X4 [K04456; EC 2.7.11.1]
- AKT1 (740898): RAC-alpha serine/threonine-protein kinase isoform X1 [K04456; EC 2.7.11.1]
- INS (449570): insulin preproprotein [K04526]
- BCL2L1 (458156): bcl-2-like protein 1 isoform X1 [K04570]
- RPS6KB1 (468426): ribosomal protein S6 kinase beta-1 isoform X1 [K04688; EC 2.7.11.1]
- RPS6KB2 (746903): ribosomal protein S6 kinase beta-2 [K04688; EC 2.7.11.1]
- CFLAR (459872): CASP8 and FADD-like apoptosis regulator isoform X1 [K04724]
- ITPR1 (460134): inositol 1,4,5-trisphosphate receptor type 1 isoform X1 [K04958]
- IGF1R (453676): insulin-like growth factor 1 receptor isoform X1 [K05087; EC 2.7.10.1]
- TBK1 (452047): serine/threonine-protein kinase TBK1 [K05410; EC 2.7.11.10]
- PRKCD (460442): protein kinase C delta type [K06068; EC 2.7.11.13]
- 112205915: LOW QUALITY PROTEIN: putative 3-phosphoinositide-dependent protein kinase 2 [K06276; EC 2.7.11.1]
- PDPK1 (467875): 3-phosphoinositide-dependent protein kinase 1 isoform X1 [K06276; EC 2.7.11.1]
- LAMP2 (737597): lysosome-associated membrane glycoprotein 2 isoform X1 [K06528]
- LAMP1 (737954): lysosome-associated membrane glycoprotein 1 precursor [K06528]
- IRS2 (452657): insulin receptor substrate 2 [K07187]
- PRKAA1 (471564): 5'-AMP-activated protein kinase catalytic subunit alpha-1 isoform X1 [K07198; EC 2.7.11.31]
- PRKAA2 (741802): 5'-AMP-activated protein kinase catalytic subunit alpha-2 isoform X1 [K07198; EC 2.7.11.31]
- MTOR (457945): serine/threonine-protein kinase mTOR isoform X1 [K07203; EC 2.7.11.1]
- RPTOR (454949): regulatory-associated protein of mTOR isoform X1 [K07204]
- TSC1 (464818): hamartin isoform X1 [K07206]
- TSC2 (468086): tuberin isoform X1 [K07207]
- RHEB (463880): GTP-binding protein Rheb isoform X2 [K07208]
- STK11 (468641): serine/threonine-protein kinase STK11 isoform X1 [K07298; EC 2.7.11.1]
- CAMKK2 (452320): calcium/calmodulin-dependent protein kinase kinase 2 isoform X8 [K07359; EC 2.7.11.17]
- KRAS (473387): GTPase KRas isoform X1 [K07827]
- NRAS (742713): GTPase NRas [K07828]
- RRAS (468955): ras-related protein R-Ras [K07829]
- RRAS2 (451038): ras-related protein R-Ras2 isoform X2 [K07830]
- MRAS (470938): ras-related protein M-Ras isoform X1 [K07831]
- RAB1A (459280): ras-related protein Rab-1A isoform X2 [K07874]
- RAB7A (470919): RAB7A, member RAS oncogene family [K07897; EC 3.6.5.2]
- RAB7B (473242): RAB7B, member RAS oncogene family [K07898]
- RAB8A (468760): ras-related protein Rab-8A [K07901]
- RAB33B (461496): ras-related protein Rab-33B [K07920]
- RAB39B (741453): ras-related protein Rab-39B [K07925]
- MLST8 (453830): target of rapamycin complex subunit LST8 isoform X1 [K08266]
- HIF1A (746195): hypoxia-inducible factor 1-alpha isoform X6 [K08268]
- ULK2 (454507): serine/threonine-protein kinase ULK2 isoform X2 [K08269; EC 2.7.11.1]
- DDIT4 (450520): DNA damage-inducible transcript 4 protein [K08270]
- ATG13 (451155): autophagy-related protein 13 isoform X3 [K08331]
- PIK3R4 (460692): phosphoinositide 3-kinase regulatory subunit 4 [K08333; EC 2.7.11.1]
- BECN1 (454700): beclin-1 isoform X1 [K08334]
- BECN2 (473443): beclin-2 [K08334]
- 112209231: LOW QUALITY PROTEIN: ubiquitin-like protein ATG12 [K08336]
- ATG12 (462011): ubiquitin-like protein ATG12 [K08336]
- ATG7 (470747): ubiquitin-like modifier-activating enzyme ATG7 isoform X1 [K08337]
- ATG5 (462905): autophagy protein 5 isoform X1 [K08339]
- GABARAPL2 (454251): gamma-aminobutyric acid receptor-associated protein-like 2 [K08341]
- 467760: gamma-aminobutyric acid receptor-associated protein-like 3 [K08341]
- GABARAPL1 (737951): gamma-aminobutyric acid receptor-associated protein-like 1 isoform X2 [K08341]
- GABARAP (748888): gamma-aminobutyric acid receptor-associated protein [K08341]
- ATG4D (455708): cysteine protease ATG4D isoform X1 [K08342; EC 3.4.22.-]
- ATG4C (456903): cysteine protease ATG4C isoform X1 [K08342; EC 3.4.22.-]
- ATG4A (473725): cysteine protease ATG4A [K08342; EC 3.4.22.-]
- ATG4B (748674): cysteine protease ATG4B isoform X1 [K08342; EC 3.4.22.-]
- ATG3 (470880): ubiquitin-like-conjugating enzyme ATG3 isoform X2 [K08343]
- STX7 (463004): syntaxin-7 isoform X2 [K08488]
- STX17 (472994): syntaxin-17 [K08491]
- SNAP29 (458669): synaptosomal-associated protein 29 [K08509]
- VAMP8 (459365): vesicle-associated membrane protein 8 [K08512]
- YKT6 (463919): synaptobrevin homolog YKT6 isoform X1 [K08516]
- UBC (467151): polyubiquitin-C [K08770]
- UBB (468372): polyubiquitin-B [K08770]
- DAPK3 (455594): death-associated protein kinase 3 isoform X1 [K08803; EC 2.7.11.1]
- DAPK1 (464571): death-associated protein kinase 1 isoform X1 [K08803; EC 2.7.11.1]
- DAPK2 (747631): death-associated protein kinase 2 isoform X6 [K08803; EC 2.7.11.1]
- ERN1 (454769): serine/threonine-protein kinase/endoribonuclease IRE1 isoform X1 [K08852; EC 2.7.11.1, 3.1.26.-]
- EIF2AK3 (459388): eukaryotic translation initiation factor 2-alpha kinase 3 [K08860; EC 2.7.11.1]
- 100611313: microtubule-associated protein 1 light chain [K10435]
- 100614312: microtubule-associated proteins 1A/1B light chain 3B [K10435]
- MAP1LC3C (457857): microtubule-associated proteins 1A/1B light chain 3C [K10435]
- MAP1LC3B2 (740518): microtubule-associated proteins 1A/1B light chain 3 beta 2 [K10435]
- MAP1LC3A (744937): microtubule-associated proteins 1A/1B light chain 3A [K10435]
- MAP1LC3B (746157): microtubule-associated proteins 1A/1B light chain 3B [K10435]
- BIRC6 (459138): baculoviral IAP repeat-containing protein 6 isoform X1 [K10586; EC 2.3.2.23]
- 107970066: LOW QUALITY PROTEIN: putative high mobility group protein B1-like 1 [K10802]
- 129143312: high mobility group protein B1-like [K10802]
- HMGB1 (452518): high mobility group protein B1 [K10802]
- 736904: high mobility group protein B1 [K10802]
- 749521: uncharacterized protein LOC749521 [K10802]
- 749557: high mobility group protein B1 [K10802]
- SH3GLB1 (456993): endophilin-B1 [K11248]
- TANK (459685): TRAF family member-associated NF-kappa-B activator isoform X1 [K12650]
- SQSTM1 (462333): sequestosome-1 isoform X2 [K14381]
- BNIP3 (450831): BCL2/adenovirus E1B 19 kDa protein-interacting protein 3 [K15464]
- IRS1 (459985): insulin receptor substrate 1 [K16172]
- AKT1S1 (456218): proline-rich AKT1 substrate 1 [K16184]
- RRAGA (473118): Ras-related GTP-binding protein A/B [K16185]
- RRAGB (473629): Ras-related GTP-binding protein A/B [K16185]
- RRAGC (456772): Ras-related GTP-binding protein C/D [K16186]
- RRAGD (462884): Ras-related GTP-binding protein C/D [K16186]
- EIF2AK4 (453321): eIF-2-alpha kinase GCN2 isoform X1 [K16196; EC 2.7.11.1]
- IRS4 (473846): insulin receptor substrate 4 isoform X1 [K17446]
- RB1CC1 (464173): RB1-inducible coiled-coil protein 1 isoform X3 [K17589]
- ZFYVE1 (467502): zinc finger FYVE domain-containing protein 1 isoform X3 [K17603]
- IGBP1 (473878): immunoglobulin-binding protein 1 [K17606]
- ATG10 (461768): ubiquitin-like-conjugating enzyme ATG10 isoform X1 [K17888]
- ATG14 (744098): beclin 1-associated autophagy-related key regulator [K17889]
- ATG16L1 (460022): autophagy-related protein 16-1 isoform X7 [K17890]
- ATG2A (451304): autophagy-related protein 2 homolog A isoform X3 [K17906]
- ATG2B (453143): autophagy-related protein 2 homolog B isoform X2 [K17906]
- ATG9B (472628): autophagy-related protein 9 [K17907]
- ATG9A (742932): autophagy-related protein 9 [K17907]
- WIPI1 (468309): WD repeat domain phosphoinositide-interacting protein 1 isoform X1 [K17908]
- WIPI2 (737922): WD repeat domain phosphoinositide-interacting protein 2 isoform X1 [K17908]
- AMBRA1 (451154): activating molecule in BECN1-regulated autophagy protein 1 isoform X1 [K17985]
- NBR1 (455047): next to BRCA1 gene 1 protein [K17987]
- PRKCQ (450288): protein kinase C theta type isoform X1 [K18052; EC 2.7.11.13]
- MTMR4 (455157): myotubularin-related protein 4 isoform X1 [K18082; EC 3.1.3.48, 3.1.3.64, 3.1.3.95]
- MTMR3 (458748): myotubularin-related protein 3 isoform X3 [K18082; EC 3.1.3.48, 3.1.3.64, 3.1.3.95]
- MTMR14 (460149): myotubularin-related protein 14 isoform X1 [K18086; EC 3.1.3.64, 3.1.3.95]
- RUBCN (129143667): run domain Beclin-1 interacting and cysteine-rich containing protein [K19330]
- ATG101 (451914): autophagy-related protein 101 [K19730]
- OPTN (736417): optineurin isoform X2 [K19946]
- VPS11 (451601): vacuolar protein sorting-associated protein 11 [K20179]
- VPS16 (101057857): vacuolar protein sorting-associated protein 16 [K20180]
- VPS18 (467792): vacuolar protein sorting-associated protein 18 [K20181]
- VPS33A (452326): vacuolar protein sorting-associated protein 33A [K20182]
- VPS39 (453358): Vam6/Vps39-like protein vacuolar protein sorting-associated protein 39 [K20183]
- VPS41 (463365): vacuolar protein sorting-associated protein 41 [K20184]
- DEPTOR (464357): DEP domain-containing mTOR-interacting protein [K20402]
- ATG16L2 (748375): autophagy-related protein 16-2 [K20868]
- SUPT20HL1 (100610514): transcription factor SPT20 homolog-like 1 [K21245]
- SUPT20H (452704): transcription factor SPT20 homolog isoform X17 [K21245]
- SUPT20HL2 (473534): putative transcription factor SPT20 homolog-like 2 [K21245]
- NRBF2 (450488): nuclear receptor-binding factor 2 isoform X2 [K21246]
- TP53INP2 (745053): tumor protein p53-inducible nuclear protein 2 [K21247]
- VMP1 (455171): vacuole membrane protein 1 [K21248]
- UVRAG (451430): UV radiation resistance-associated gene protein [K21249]
- TAX1BP1 (463315): Tax1-binding protein 1 [K21347]
- CALCOCO2 (455194): calcium-binding and coiled-coil domain-containing protein 2 [K21348]
- ULK1 (744289): serine/threonine-protein kinase ULK1 isoform X6 [K21357; EC 2.7.11.1]
- WDFY3 (461201): WD repeat and FYVE domain-containing protein 3 [K22262]
- WDR45 (465626): WD repeat-containing protein 45 [K22991]
- WDR45B (745537): WD repeat-containing protein 45 [K22991]
- PLEKHM1 (454754): pleckstrin homology domain-containing family M member 1 [K23282]
- C9orf72 (465031): guanine nucleotide exchange factor C9orf72 homolog isoform X1 [K23609]
- WDR41 (461795): WD repeat-containing protein 41 isoform X5 [K23610]
- SMCR8 (743260): guanine nucleotide exchange protein SMCR8 [K23611]
- EPG5 (455396): ectopic P granules protein 5 [K23883]
- GORASP2 (459728): Golgi reassembly-stacking protein [K26797]
- GORASP1 (747594): Golgi reassembly-stacking protein [K26797]

The pathway described above: Autophagy - animal - Pan troglodytes (chimpanzee)
KEGG pathway ptr04140
Class: Cellular Processes > Transport and catabolism

Autophagy (or macroautophagy) is a cellular catabolic pathway involving in protein degradation, organelle turnover, and non-selective breakdown of cytoplasmic components, which is evolutionarily conserved among eukaryotes and exquisitely regulated. This progress initiates with production of the autophagosome, a double-membrane intracellular structure of reticular origin that engulfs cytoplasmic contents and ultimately fuses with lysosomes for cargo degradation. Autophagy is regulated in response to extra- or intracellular stress and signals such as starvation, growth factor deprivation and ER stress. Constitutive level of autophagy plays an important role in cellular homeostasis and maintains quality control of essential cellular components.
